MapMan bin: External stimuli response > light > UV-A/blue light > phototropin-mediated photoperception > phototropin signalling factor (PKS)
Species: Lolium perenne
Database: MapMan bin assignment (PLAZA 5.0)
Identifier: 26.1.2.2.3
Parent bin: External stimuli response > light > UV-A/blue light > phototropin-mediated photoperception

Genes assigned to this bin (2):
- V3.Lp_chr4_0G8584
- V3.Lp_chr5_0G13850
